Organism: Amaranthus hypochondriacus
Source: AhypochondriacusCyc enzyme list, placed on PMN pathways by enzyme name (computationally predicted pathway/genome database)

Steps:
1. glycine + a [glycine-cleavage complex H protein] N6-[(R)-lipoyl]-L-lysine + H+ <=> a [glycine-cleavage complex H protein] N6-aminomethyldihydrolipoyl-L-lysine + CO2 (EC 1.4.4.2)
   enzyme: glycine decarboxylase, encoded by AH023134, AH016092, AH017153
   follows step 3
2. a [glycine-cleavage complex H protein] N6-aminomethyldihydrolipoyl-L-lysine + a tetrahydrofolate <=> a [glycine-cleavage complex H protein] N6-dihydrolipoyl-L-lysine + a 5,10-methylenetetrahydrofolate + ammonium (EC 2.1.2.10)
   enzyme: aminomethyltransferase, encoded by AH023134, AH014974, AH021494
3. a [glycine-cleavage complex H protein] N6-dihydrolipoyl-L-lysine + NAD+ <=> a [glycine-cleavage complex H protein] N6-[(R)-lipoyl]-L-lysine + NADH + H+ (EC 1.8.1.4)
   enzyme: H-Gcv-protein-(dihydrolipoyl)lysine:NAD+ oxidoreductase, encoded by AH023134

Genes (5): AH023134, AH016092, AH017153, AH014974, AH021494

The pathway described above is: glycine cleavage

Identifier: GLYCLEAV-PWY
Synonyms: glycine cleavage system; glycine decarboxylase complex; gcv system; glycine cleavage complex
Pathway class: Glycine Degradation
Evidence in the reference record: experimental

Summary (from the reference record of this pathway):
General Background 2-oxo acid dehydrogenase complexes convert 2-oxo acids to the corresponding acyl-CoA derivatives and produce NADH and CO2 in an irreversible reaction. Five members of this family are known at present, including the pyruvate dehydrogenase complex (PDHC), the 2-oxoglutarate dehydrogenase complex (OGDHC), the branched-chain α-keto acid dehydrogenase complex (BCDHC), the glycine cleavage complex (GDHC - this pathway), and the acetoin dehydrogenase complex (ADHC). They all function at strategic points in (usually aerobic) catabolic pathways and are subject to stringent control [PMID 9655933]. With the exception of GDHC, the 2-oxo acid dehydrogenase complexes share a common structure. They consist of three main components, namely a 2-oxo acid dehydrogenase (E1), a dihydrolipoamide acyltransferase (E2), and dihydrolipoamide dehydrogenase (E3). In Gram-positive bacteria and mitochondria, the E1 component is a heterodimer composed of two subunits, while in Gram-negative bacteria it is made of a single type of subunit. In all cases described so far, many copies of each subunit assemble to form the full complex. For example, the Escherichia coli K-12 pyruvate dehydrogenase comprises 24, 24, and 12 units of the E1, E2, and E3 components, respectively. The core of the complex is made of either 24 (Gram-negative bacteria) or 60 (mitochondria) E2 units, which contain the lipoyl active site in the form of lipoyllysine, as well as binding sites for the other two subunits. E1, which contains a thiamine diphosphate cofactor, catalyzes the binding of the 2-oxo acid to the lipoyl group of E2, which then transfers an acyl group (the nature of the acyl group depends on the particular enzyme) to coenzyme A, forming an acyl-CoA. During this transfer, the lipoyl group is reduced to dihydrolipoyl. E3 then transfers the protons to NAD, forming NADH and restoring the dihydrolipoyllysine group back to lipoyllysine. Cryoelectron microscopy of PDHC from Geobacillus stearothermophilus [PMID 12411477] and ox kidney [PMID 11752427] has revealed that the E2 inner core is surrounded by an outer shell of E1 and E3 components, with the lipoyl domains confined to the annular space between them where they must make successive journeys between the three types of active sites (E1-E3), which are physically far apart [PMID 12795594]. About This Pathway In eukaryotes the mitochondrial glycine cleavage complex (glycine decarboxylase complex) is a loosely-associated multienzyme complex that catalyzes the oxidative cleavage of glycine to carbon dioxide, ammonia, and a methylene group, in a multistep reaction (in [PMID 15791207]). The methylene group, carried by 5,10-methylenetetrahydropteroyl mono-L-glutamate, enters cellular one-carbon metabolism. In mammals, it is the primary pathway for glycine catabolism [PMID 6402507]. The glycine cleavage complex is composed of four different proteins: the P-protein (EC 1.4.4.2, glycine dehydrogenase (aminomethyl-transferring)); the T-protein (EC 2.1.2.10, aminomethyltransferase); the L-protein (EC 1.8.1.4, dihydrolipoyl dehydrogenase); and the H-protein (lipoyl-carrier protein, a non-enzyme that contains a lipoyl group that interacts successively with the three other components of the complex during the enzymatic reactions. The L-protein (also known as the E3 component) also participates in the pyruvate decarboxylation to acetyl CoA, the 2-oxoglutarate decarboxylation to succinyl-CoA, and the 2-oxoisovalerate decarboxylation to isobutanoyl-CoA multienzyme systems. In plants, this complex is known as the glycine decarboxylase complex and functions in photorespiration. Its components from the mitochondria of Pisum sativum (pea) leaf have been extensively studied [PMID 3080433] and reviewed in [PMID 11286922]. In vertebrates, the components of the glycine cleavage complex from Gallus gallus (chicken) have been well studied [PMID 1993704, 1526969, 1993703]. The glycine cleavage complex is also present in bacteria as shown here for the Escherichia coli glycine cleavage system [PMID 11495998]. In addition, components of the glycine cleavage complex have been characterized in archaea including the T-protein from Pyrococcus horikoshii [PMID 15272174] and the L-protein from halophilic archaebacteria [PMID 6426463, 8655478] (although the role of the L-protein in glycine metabolism in halophiles is unclear [PMID 8655478]). In yeast, studies have been done on the regulation of genes encoding components of the glycine cleavage complex [PMID 12702322]. In humans, non-ketotic hyperglycinemia results from deficiency-causing mutations in the genes encoding P-protein, or T-protein. This autosomal recessively inherited disorder results in accumulation of large amounts of glycine in body fluids such as plasma and cerebrospinal fluid, causing severe neurological symptoms [PMID 16450403] and in [PMID 16051266]. Mutations in gene DLD that encodes L-protein can result in lipoamide dehydrogenase deficiency, a disease with multiple physiological symptoms and significant morbidity [PMID 9934985]. Crystal structures of the components of the glycine cleavage complex have been determined from plant, animal, and bacterial sources. References include: P-protein [PMID 15791207], T-protein [PMID 15272174, 16051266], L-protein [PMID 10806386], and H-protein [PMID 10806386]. The reactions of the glycine cleavage complex are reversible, and also provide a route for glycine biosynthesis (see MetaCyc pathway glycine biosynthesis II).
